5-phospho-alpha-D-ribose 1-diphosphate biosynthesis in Spiroplasma eriocheiris

Class: Metabolic intermediate biosynthesis. Proteins placed by automatic annotation (unreviewed entries).

Sub-pathway: 5-phospho-alpha-D-ribose 1-diphosphate from D-ribose 5-phosphate (route I)
Step 1 of 1: ribose-phosphate diphosphokinase (EC 2.7.6.1). Genes: prs (SERIO_v1c10740, A0A0H3XN76)
  D-ribose 5-phosphate + ATP = 5-phospho-alpha-D-ribose 1-diphosphate + AMP + H(+) [RHEA:15609]
